One subsystem of EMBL GEMs Bacillus plakortidis DSM 19153, a genome-scale metabolic model of Bacillus plakortidis DSM 19153: 11 reactions and 12 genes.
The model file names no subsystems; reactions are grouped by the subsystem or pathway that their identifiers have in BiGG, VMH, KEGG or MetaCyc, so a group may be only a fragment of its pathway.

1. Allantoate amidinohydrolase  reversible, EC 3.5.3.4
   Allantoate + H2O <=> (-)-Ureidoglycolate + Urea  (cytosol)
   Genes: WP_055735875.1

2. Histidinol-phosphatase, EC 3.1.3.15
   H2O + L-Histidinol phosphate => L-Histidinol + Phosphate  (cytosol)
   Genes: WP_055736212.1 or WP_055736248.1

3. Histidinol dehydrogenase, EC 1.1.1.23
   H2O + L-Histidinol + 2 Nicotinamide adenine dinucleotide => 3 H+ + L-Histidine + 2 Nicotinamide adenine dinucleotide - reduced  (cytosol)
   Genes: WP_055737528.1

4. Histidase r, EC 4.3.1.3
   L-Histidine => Ammonium + Urocanate  (cytosol)
   Genes: WP_055735476.1

5. Urocanase, EC 4.2.1.49
   H2O + Urocanate => 4-Imidazolone-5-propanoate  (cytosol)
   Genes: WP_055737122.1

6. Imidazolonepropionase, EC 3.5.2.7
   H2O + 4-Imidazolone-5-propanoate => H+ + N-Formimidoyl-L-glutamate  (cytosol)
   Genes: WP_055735545.1 or WP_055737121.1

7. Formimidoylglutamase, EC 3.5.3.8
   H+ + H2O + N-Formimidoyl-L-glutamate => L-Glutamate + Formamide  (cytosol)

8. 1-(5-phosphoribosyl)-5-[(5-phosphoribosylamino)methylideneamino)imidazole-4-carboxamide isomerase, EC 5.3.1.16
   1-(5-Phosphoribosyl)-5-[(5-phosphoribosylamino)methylideneamino]imidazole-4-carboxamide <=> 5-[(5-phospho-1-deoxyribulos-1-ylamino)methylideneamino]-1-(5-phosphoribosyl)imidazole-4-carboxamide  (cytosol)
   Genes: WP_055737527.1

9. Phosphoribosylpyrophosphate synthetase, EC 2.7.6.1
   ATP + Alpha-D-Ribose 5-phosphate <=> AMP + H+ + 5-Phospho-alpha-D-ribose 1-diphosphate  (cytosol)
   Genes: WP_038484901.1

10. ATP phosphoribosyltransferase, EC 2.4.2.17
   ATP + 5-Phospho-alpha-D-ribose 1-diphosphate => Diphosphate + 1-(5-Phosphoribosyl)-ATP  (cytosol)
   Genes: WP_038482617.1

11. Phosphoribosyl-ATP pyrophosphatase, EC 3.6.1.31
   H2O + 1-(5-Phosphoribosyl)-ATP => H+ + Diphosphate + 1-(5-Phosphoribosyl)-AMP  (cytosol)
   Genes: WP_055737525.1

Genes: WP_055735875.1, WP_038482617.1, WP_055735476.1, WP_055737528.1, WP_055736212.1, WP_055736248.1, WP_055735545.1, WP_055737121.1, WP_055737525.1, WP_055737527.1, WP_038484901.1, WP_055737122.1

Subsystem: Histidine metabolism